Organism: Aerococcus agrisoli. Proteins placed by automatic annotation (unreviewed entries).

Sub-pathway: L-valine from pyruvate
Step 1 of 4: acetolactate synthase (EC 2.2.1.6). Genes: ilvB (EF384_04695, A0A3N4GGV5)
  2 pyruvate + H(+) = (2S)-2-acetolactate + CO2 [RHEA:25249]
Step 2 of 4: ketol-acid reductoisomerase (NADP(+)) (EC 1.1.1.86); ketol-acid reductoisomerase [NAD(P)(+)] (EC 1.1.1.383). Genes: ilvC (EF384_04705, A0A3N4GCW7)
  (2R)-2,3-dihydroxy-3-methylbutanoate + NADP(+) = (2S)-2-acetolactate + NADPH + H(+) [RHEA:22068]
  (2R,3R)-2,3-dihydroxy-3-methylpentanoate + NADP(+) = (S)-2-ethyl-2-hydroxy-3-oxobutanoate + NADPH + H(+) [RHEA:13493]
Step 4 of 4: branched-chain-amino-acid transaminase (EC 2.6.1.42). Genes: EF384_04910 (A0A3N4GJ52)
  L-leucine + 2-oxoglutarate = 4-methyl-2-oxopentanoate + L-glutamate [RHEA:18321]
  L-valine + 2-oxoglutarate = 3-methyl-2-oxobutanoate + L-glutamate [RHEA:24813]
  L-isoleucine + 2-oxoglutarate = (S)-3-methyl-2-oxopentanoate + L-glutamate [RHEA:24801]
Step 4 of 4: branched-chain-amino-acid transaminase (EC 2.6.1.42). Genes: EF384_08855 (A0A3N4G0C6)
  L-isoleucine + 2-oxoglutarate = (S)-3-methyl-2-oxopentanoate + L-glutamate [RHEA:24801]
  L-valine + 2-oxoglutarate = 3-methyl-2-oxobutanoate + L-glutamate [RHEA:24813]
  L-leucine + 2-oxoglutarate = 4-methyl-2-oxopentanoate + L-glutamate [RHEA:18321]

Pathway: L-valine biosynthesis (amino-acid biosynthesis) in Aerococcus agrisoli.
